# Lysine biosynthesis - Aeromonas sanarellii
KEGG pathway asaa00300
Organism: Aeromonas sanarellii (Prokaryotes > Bacteria > other Gammaproteobacteria > Aeromonas)
Genes are placed on KEGG's reference pathway by orthology. The organism may not use every step.
Class: Metabolism > Amino acid metabolism

[Lysine biosynthesis, succinyl-DAP pathway, aspartate => lysine (module M00016, complete in this genome)]
(1) L-Aspartate => 4-Phospho-L-aspartate. ATP + L-Aspartate <=> ADP + 4-Phospho-L-aspartate (R00480, EC 2.7.2.4). Catalysed by aspartate kinase: lysC (KXJ75_09465), KXJ75_21420; bifunctional aspartokinase / homoserine dehydrogenase 1: thrA (KXJ75_16765).
(2) 4-Phospho-L-aspartate => L-Aspartate 4-semialdehyde. L-Aspartate 4-semialdehyde + Orthophosphate + NADP+ <=> 4-Phospho-L-aspartate + NADPH + H+ (R02291, EC 1.2.1.11). Catalysed by aspartate-semialdehyde dehydrogenase: asd (KXJ75_10250), KXJ75_14650.
(3) L-Aspartate 4-semialdehyde => (2S,4S)-4-Hydroxy-2,3,4,5-tetrahydrodipicolinate. L-Aspartate 4-semialdehyde + Pyruvate <=> (2S,4S)-4-Hydroxy-2,3,4,5-tetrahydrodipicolinate + H2O (R10147, EC 4.3.3.7). Catalysed by 4-hydroxy-tetrahydrodipicolinate synthase: dapA (KXJ75_03000), dapA (KXJ75_19500).
(4) (2S,4S)-4-Hydroxy-2,3,4,5-tetrahydrodipicolinate => 2,3,4,5-Tetrahydrodipicolinate. 2,3,4,5-Tetrahydrodipicolinate + NAD+ + H2O <=> (2S,4S)-4-Hydroxy-2,3,4,5-tetrahydrodipicolinate + NADH + H+ (R04198, EC 1.17.1.8). Catalysed by 4-hydroxy-tetrahydrodipicolinate reductase: dapB (KXJ75_14870). Alternatively: 2,3,4,5-Tetrahydrodipicolinate + NADP+ + H2O <=> (2S,4S)-4-Hydroxy-2,3,4,5-tetrahydrodipicolinate + NADPH + H+ (R04199, EC 1.17.1.8). Catalysed by 4-hydroxy-tetrahydrodipicolinate reductase: dapB.
(5) 2,3,4,5-Tetrahydrodipicolinate => N-Succinyl-2-L-amino-6-oxoheptanedioate. Succinyl-CoA + 2,3,4,5-Tetrahydrodipicolinate + H2O <=> CoA + N-Succinyl-2-L-amino-6-oxoheptanedioate (R04365, EC 2.3.1.117). Catalysed by 2,3,4,5-tetrahydropyridine-2,6-dicarboxylate N-succinyltransferase: dapD (KXJ75_17805).
(6) N-Succinyl-2-L-amino-6-oxoheptanedioate <=> N-Succinyl-LL-2,6-diaminoheptanedioate. N-Succinyl-LL-2,6-diaminoheptanedioate + 2-Oxoglutarate <=> N-Succinyl-2-L-amino-6-oxoheptanedioate + L-Glutamate (R04475, EC 2.6.1.17). Catalysed by acetylornithine/N-succinyldiaminopimelate aminotransferase: KXJ75_06100.
(7) N-Succinyl-LL-2,6-diaminoheptanedioate => LL-2,6-Diaminoheptanedioate. N-Succinyl-LL-2,6-diaminoheptanedioate + H2O <=> Succinate + LL-2,6-Diaminoheptanedioate (R02734, EC 3.5.1.18). Catalysed by succinyl-diaminopimelate desuccinylase: dapE (KXJ75_07885).
(8) LL-2,6-Diaminoheptanedioate <=> meso-2,6-Diaminoheptanedioate (R02735, EC 5.1.1.7). Catalysed by diaminopimelate epimerase: dapF (KXJ75_02130).
(9) meso-2,6-Diaminoheptanedioate => L-Lysine. meso-2,6-Diaminoheptanedioate <=> L-Lysine + CO2 (R00451, EC 4.1.1.20). Catalysed by diaminopimelate decarboxylase: lysA (KXJ75_02125).

[Further reactions]
  2-Oxoadipate <=> L-2-Aminoadipate. L-2-Aminoadipate + 2-Oxoglutarate <=> 2-Oxoadipate + L-Glutamate (R01939, EC 2.6.1.39). Catalysed by 2-aminoadipate transaminase: KXJ75_04580.
  meso-2,6-Diaminoheptanedioate => UDP-N-acetylmuramoyl-L-alanyl-gamma-D-glutamyl-meso-2,6-diaminopimelate. ATP + UDP-N-acetylmuramoyl-L-alanyl-D-glutamate + meso-2,6-Diaminoheptanedioate <=> ADP + Orthophosphate + UDP-N-acetylmuramoyl-L-alanyl-gamma-D-glutamyl-meso-2,6-diaminopimelate (R02788, EC 6.3.2.13). Catalysed by UDP-N-acetylmuramoyl-L-alanyl-D-glutamate--2,6-diaminopimelate ligase: murE (KXJ75_02505).
  UDP-N-acetylmuramoyl-L-alanyl-gamma-D-glutamyl-meso-2,6-diaminopimelate => UDP-N-acetylmuramoyl-L-alanyl-D-glutamyl-6-carboxy-L-lysyl-D-alanyl-D-alanine. ATP + UDP-N-acetylmuramoyl-L-alanyl-gamma-D-glutamyl-meso-2,6-diaminopimelate + D-Alanyl-D-alanine <=> ADP + Orthophosphate + UDP-N-acetylmuramoyl-L-alanyl-D-glutamyl-6-carboxy-L-lysyl-D-alanyl-D-alanine (R04617, EC 6.3.2.10). Catalysed by UDP-N-acetylmuramoyl-tripeptide--D-alanyl-D-alanine ligase: murF (KXJ75_02510).
  L-Homoserine <=> L-Aspartate 4-semialdehyde. L-Homoserine + NAD+ <=> L-Aspartate 4-semialdehyde + NADH + H+ (R01773, EC 1.1.1.3). Catalysed by bifunctional aspartokinase / homoserine dehydrogenase 1: thrA.
  L-Homoserine <=> L-Aspartate 4-semialdehyde. L-Homoserine + NADP+ <=> L-Aspartate 4-semialdehyde + NADPH + H+ (R01775, EC 1.1.1.3). Catalysed by bifunctional aspartokinase / homoserine dehydrogenase 1: thrA.

[Modules complete in this genome]
  Lysine biosynthesis, succinyl-DAP pathway, aspartate => lysine (M00016)
